A KEGG organism pathway
Organism: Chryseobacterium gleum (Prokaryotes > Bacteria > Bacteroidota > Chryseobacterium)
Projected from a reference pathway through KEGG orthologs, so not all of it need apply to this organism.

## Genes
NCTC11432_01951: Long-chain-fatty-acid--CoA ligase FadD15 [K01897; EC 6.2.1.3]
NCTC11432_05165: Long-chain-fatty-acid--CoA ligase FadD15 [K01897; EC 6.2.1.3]
NCTC11432_00930: mevalonate kinase [K00869; EC 2.7.1.36]
icd (NCTC11432_01623): Isocitrate dehydrogenase [NADP] [K00031; EC 1.1.1.42]
yngG (NCTC11432_03406): Hydroxymethylglutaryl-CoA lyase yngG [K01640; EC 4.1.3.4]
katE (NCTC11432_00624): Catalase HPII [K03781; EC 1.11.1.6]
katB (NCTC11432_01140): Catalase precursor [K03781; EC 1.11.1.6]
katA (NCTC11432_03003): Vegetative catalase [K03781; EC 1.11.1.6]
sodC (NCTC11432_03324): Superoxide dismutase [Cu-Zn] precursor [K04565; EC 1.15.1.1]
sodA_1 (NCTC11432_00208): Superoxide dismutase [Mn] [K04564; EC 1.15.1.1]
sodA_2 (NCTC11432_03601): Superoxide dismutase [Mn] [K04564; EC 1.15.1.1]
sodA_3 (NCTC11432_03719): Superoxide dismutase [Mn] [K04564; EC 1.15.1.1]

Name of this pathway: Peroxisome - Chryseobacterium gleum
KEGG pathway cgle04146
Class: Cellular Processes > Transport and catabolism
